# Nutrient uptake > nitrogen assimilation > nitrate uptake system > nitrate-CPK-NLP signalling network > transcription factor (NLP6/7)

Organism: Tarenaya hassleriana
Source: MapMan bin assignment (PLAZA 5.0)

Genes assigned to this bin (4):
- THA.LOC104806445
- THA.LOC104809320
- THA.LOC104813049
- THA.LOC104815171

Identifier: 25.1.2.4.2
Parent bin: Nutrient uptake > nitrogen assimilation > nitrate uptake system > nitrate-CPK-NLP signalling network
